Bacteriochlorophyll biosynthesis in Erythrobacter litoralis

Class: Porphyrin-containing compound metabolism. Proteins placed by automatic annotation (unreviewed entries).

Member: magnesium chelatase (EC 6.6.1.1). Genes: EH32_13655 (A0A074MLU4)
  protoporphyrin IX + Mg(2+) + ATP + H2O = Mg-protoporphyrin IX + ADP + phosphate + 3 H(+) [RHEA:13961]
Member: chlorophyllide a reductase (EC 1.3.7.15). Genes: EH32_13705 (A0A074N4C4)
  bacteriochlorophyllide a + 2 oxidized [2Fe-2S]-[ferredoxin] + ADP + phosphate = 3-acetyl-3-devinylchlorophyllide a + 2 reduced [2Fe-2S]-[ferredoxin] + ATP + H2O + H(+) [RHEA:48944]
  3-deacetyl-3-vinylbacteriochlorophyllide a + 2 oxidized [2Fe-2S]-[ferredoxin] + ADP + phosphate = chlorophyllide a + 2 reduced [2Fe-2S]-[ferredoxin] + ATP + H2O + H(+) [RHEA:37051]
  3-deacetyl-3-(1-hydroxyethyl)bacteriochlorophyllide a + 2 oxidized [2Fe-2S]-[ferredoxin] + ADP + phosphate = 3-devinyl-3-(1-hydroxyethyl)chlorophyllide a + 2 reduced [2Fe-2S]-[ferredoxin] + ATP + H2O + H(+) [RHEA:48948]
Other members. Genes: EH32_13700 (A0A074MDD7)
